Biotin biosynthesis in Bacteroides xylanisolvens

Class: Cofactor biosynthesis. Proteins placed by automatic annotation (unreviewed entries).

Sub-pathway: biotin from 7,8-diaminononanoate
Step 1 of 2: dethiobiotin synthase (EC 6.3.3.3). Genes: bioD (GA574_01780, A0A174BE28)
  (7R,8S)-7,8-diammoniononanoate + CO2 + ATP = (4R,5S)-dethiobiotin + ADP + phosphate + 3 H(+) [RHEA:15805]
  (7R,8S)-8-amino-7-(carboxyamino)nonanoate + ATP = (4R,5S)-dethiobiotin + ADP + phosphate + H(+) [RHEA:63684]
Step 2 of 2: biotin synthase (EC 2.8.1.6); adenosylmethionine--8-amino-7-oxononanoate transaminase (EC 2.6.1.62). Genes: bioB (GA574_01800, A0A7J5P8Y9)
  (4R,5S)-dethiobiotin + (sulfur carrier)-SH + 2 reduced [2Fe-2S]-[ferredoxin] + 2 S-adenosyl-L-methionine = (sulfur carrier)-H + biotin + 2 5'-deoxyadenosine + 2 L-methionine + 2 oxidized [2Fe-2S]-[ferredoxin] [RHEA:22060]
  (8S)-8-amino-7-oxononanoate + S-adenosyl-L-methionine = S-adenosyl-4-methylsulfanyl-2-oxobutanoate + (7R,8S)-7,8-diammoniononanoate [RHEA:16861]

Not placed at a step:
Member: malonyl-[acyl-carrier protein] O-methyltransferase (EC 2.1.1.197). Genes: bioC (GA574_01785, A0A174BCZ2)
  malonyl-[ACP] + S-adenosyl-L-methionine = malonyl-[ACP] methyl ester + S-adenosyl-L-homocysteine [RHEA:17105]
